Thiamine biosynthesis in Mangrovimonas YM274

Genome GCF_030908385.1 (Bacteroidota); 1 of 11 orthologous groups present.

- ThiL, Thiamine monophosphate kinase (COG0611; EC 2.7.4.16): RBH95_RS00105 (WP_307900713.1, 348 aa)
  thiamine phosphate + ATP = thiamine diphosphate + ADP
Not found in this genome: ThiC (COG0422), ThiD (COG0351), ThiS (COG2104), ThiE (COG0352), ThiI (COG0301), ThiG (COG2022), ThiH (COG1060), ThiM (COG2145), ThiN (COG1564), ThiR (COG1992)
